UDP-N-acetylmuramoyl-pentapeptide biosynthesis I (meso-diaminopimelate containing)

Organism: Pseudomonas fluorescens SBW25
Source: PFLU216595Cyc 22.5 (computationally predicted pathway/genome database)

Identifier: PWY-6387
Pathway class: UDP-N-Acetylmuramoyl-Pentapeptide Biosynthesis
Part of: peptidoglycan biosynthesis I (meso-diaminopimelate containing)
Linked pathways: meso-diaminopimelate -> L-lysine biosynthesis I; L-glutamate -> L-glutamate biosynthesis I; UDP-N-acetyl-α-D-glucosamine -> UDP-N-acetyl-D-glucosamine biosynthesis I
Evidence: computational

Reactions in order:
1. UDP-N-acetyl-α-D-glucosamine + phosphoenolpyruvate => UDP-N-acetyl-α-D-glucosamine-enolpyruvate + phosphate (EC 2.5.1.7; UDPNACETYLGLUCOSAMENOLPYRTRANS-RXN)
   enzyme: UDP-N-acetylglucosamine 1-carboxyvinyltransferase, encoded by murA (PFLU_RS04460)
2. H+ + NADPH + UDP-N-acetyl-α-D-glucosamine-enolpyruvate => NADP+ + UDP-N-acetyl-α-D-muramate (EC 1.3.1.98; UDPNACETYLMURAMATEDEHYDROG-RXN)
   enzyme: UDP-N-acetylenolpyruvoylglucosamine reductase, encoded by PFLU_RS18365
3. L-alanine + UDP-N-acetyl-α-D-muramate + ATP => H+ + UDP-N-acetyl-α-D-muramoyl-L-alanine + phosphate + ADP (EC 6.3.2.8; UDP-NACMUR-ALA-LIG-RXN)
   enzyme: UDP-N-acetylmuramate--L-alanine ligase, encoded by PFLU_RS04710
4. L-glutamate => D-glutamate (EC 5.1.1.3; GLUTRACE-RXN)
   enzyme: glutamate racemase, encoded by PFLU_RS03670
5. UDP-N-acetyl-α-D-muramoyl-L-alanine + D-glutamate + ATP => H+ + UDP-N-acetyl-α-D-muramoyl-L-alanyl-D-glutamate + phosphate + ADP (EC 6.3.2.9; UDP-NACMURALA-GLU-LIG-RXN)
   enzyme: UDP-N-acetylmuramoyl-L-alanine--D-glutamate ligase, encoded by PFLU_RS04695
   follows step 3
6. UDP-N-acetyl-α-D-muramoyl-L-alanyl-D-glutamate + meso-diaminopimelate + ATP => H+ + UDP-N-acetyl-α-D-muramoyl-L-alanyl-γ-D-glutamyl-meso-2,6-diaminopimelate + phosphate + ADP (EC 6.3.2.13; UDP-NACMURALGLDAPLIG-RXN)
   enzyme: UDP-N-acetylmuramoyl-L-alanyl-D-glutamate--2, 6-diaminopimelate ligase, encoded by PFLU_RS04680
7. 2 D-alanine + ATP => H+ + D-alanyl-D-alanine + phosphate + ADP (EC 6.3.2.4; DALADALALIG-RXN)
   enzyme: D-alanine--D-alanine ligase A, encoded by PFLU_RS03505
   enzyme: D-alanine--D-alanine ligase, encoded by PFLU_RS04715
8. UDP-N-acetyl-α-D-muramoyl-L-alanyl-γ-D-glutamyl-meso-2,6-diaminopimelate + D-alanyl-D-alanine + ATP => H+ + UDP-N-acetyl-α-D-muramoyl-L-alanyl-γ-D-glutamyl-meso-2,6-diaminopimeloyl-D-alanyl-D-alanine + phosphate + ADP (EC 6.3.2.10; UDP-NACMURALGLDAPAALIG-RXN)
   enzyme: UDP-N-acetylmuramoyl-tripeptide--D-alanyl-D- alanine ligase, encoded by PFLU_RS04685
   follows step 6

Genes (9): murA, PFLU_RS18365, PFLU_RS04710, PFLU_RS03670, PFLU_RS04695, PFLU_RS04680, PFLU_RS03505, PFLU_RS04715, PFLU_RS04685
